Organism: Companilactobacillus halodurans. Proteins placed by automatic annotation (unreviewed entries).

Sub-pathway: GMP from XMP (L-Gln route)
Step 1 of 1: GMP synthase (glutamine-hydrolyzing) (EC 6.3.5.2). Genes: guaA (FHL05_09550, A0A5P0ZM77)
  XMP + L-glutamine + ATP + H2O = GMP + L-glutamate + AMP + diphosphate + 2 H(+) [RHEA:11680]

Pathway: GMP biosynthesis (purine metabolism) in Companilactobacillus halodurans.
